EMBL GEMs Thiomicrospira aerophila AL3, a genome-scale metabolic model of Thiomicrospira aerophila AL3: subsystems with one or two reactions
The model file names no subsystems; reactions are grouped by the subsystem or pathway that their identifiers have in BiGG, VMH, KEGG or MetaCyc, so a group may be only a fragment of its pathway.

1. Phosphoacetylglucosamine mutase, EC 5.4.2.3
   N-Acetyl-D-glucosamine 6-phosphate <-> N-Acetyl-D-glucosamine 1-phosphate  (cytosol)
Subsystem: Aminosugars metabolism

1. Deoxycytidine kinase, EC 2.7.1.145, 2.7.1.213, 2.7.1.74
   ATP + Deoxycytidine -> ADP + DCMP + H+  (cytosol)
Subsystem: Nucleotides and nucleic acids

1. 4 amino 5 hydroxymethyl 2 methylpyrimidine synthetase
   5-amino-1-(5-phospho-D-ribosyl)imidazole + H2O -> 4-Amino-5-hydroxymethyl-2-methylpyrimidine + Glycolaldehyde + 0.5 O2 + Phosphate  (cytosol)
   Genes: WP_006460122.1
Subsystem: Coenzymes and prosthetic groups

1. Phosphoribosylaminoimidazole carboxylase, EC 4.1.1.21
   5-amino-1-(5-phospho-D-ribosyl)imidazole + CO2 <-> 5-amino-1-(5-phospho-D-ribosyl)imidazole-4-carboxylate + H+  (cytosol)
   Genes: WP_006460772.1 and WP_006460773.1
Subsystem: IMP Biosynthesis

1. D-alanine transaminase, EC 2.6.1.21
   2-Oxoglutarate + D-Alanine <-> D-Glutamate + Pyruvate  (cytosol)
   Genes: WP_006459903.1
Subsystem: Stickland Reaction

1. Alcohol dehydrogenase  glycerol  NADP, EC 1.1.1.72
   D-Glyceraldehyde + H+ + NADPH -> Glycerol + NADP+  (cytosol)
   Genes: WP_006459802.1
Subsystem: Glycerolipid metabolism

1. Alcohol dehydrogenase Propanal, EC 1.1.1.202
   H+ + NADH + Propanal <-> NAD+ + 1-Propanol  (cytosol)
   Genes: WP_006460792.1
Subsystem: 1 2 Propanediol Catabolism

1. BC10 new
   2 H+ [cytosol] + 2 Ferricytochrome c-553 [cytosol] + Menaquinol 6 [cytosol] -> 4 H+ [extracellular space] + Menaquinone 6 [cytosol] + 2 Ferrocytochrome c-553 [cytosol]
2. LDH D1
   D-Lactate + Menaquinone 6 -> Pyruvate + Menaquinol 6  (cytosol)
   Genes: WP_006459841.1
Subsystem: Respiratory chain

1. Benzoylsuccinyl-CoA thiolase
   CoA + 4 H+ + O-Succinylbenzoyl-CoA <-> Succinyl-CoA + Benzoyl-CoA  (cytosol)
2. Succinyl:benzoate CoA transferase
   4 H+ + Succinyl-CoA + Benzoate <-> Succinate + Benzoyl-CoA  (cytosol)
Subsystem: Aromatic Compound degradation

1. CCP, EC 1.11.1.5
   2 H+ + Hydrogen peroxide + 2 Ferrocytochrome c-553 -> 2 H2O + 2 Ferricytochrome c-553  (cytosol)
Subsystem: ROS Detoxification

1. Cellobiose phosphorylase, EC 2.4.1.20
   Phosphate + Cellobiose <-> D-Glucose 1-phosphate + D-Glucose  (cytosol)
Subsystem: Cellulose Metabolism

1. Adenylate kinase
   CMP + CTP <-> 2 CDP  (cytosol)
   Genes: WP_006459720.1
2. Adenylate kinase
   CTP + DCMP <-> CDP + DCDP  (cytosol)
   Genes: WP_006459720.1
Subsystem: Nucleotides

1. Cyanate transport via proton symport
   Cyanate [extracellular space] + H+ [extracellular space] -> Cyanate [cytosol] + H+ [cytosol]
2. D-glucarate transport via proton symport, reversible
   D-Glucarate [extracellular space] + H+ [extracellular space] <-> D-Glucarate [cytosol] + H+ [cytosol]
Subsystem: Putative Transporters

1. GTP cyclohydrolase II
   GTP + 3 H2O -> Formate + 2 H+ + Diphosphate + 2 5 Diamino 6 hydroxy 4 5 phosphoribosylamino pyrimidine  (cytosol)
   Genes: WP_006459210.1
2. Diaminohydroxyphosphoribosylaminopyrimidine deaminase
   H+ + H2O + 2 5 Diamino 6 hydroxy 4 5 phosphoribosylamino pyrimidine -> 5-Amino-6-(5'-phosphoribosylamino)uracil + Ammonium  (cytosol)
   Genes: WP_006459212.1
Subsystem: Riboflavin metabolism

1. D Fructose 1 phosphate D glyceraldehyde 3 phosphate lyase, EC 4.1.2.13
   D-Fructose 1-phosphate <-> Dihydroxyacetone phosphate + D-Glyceraldehyde  (cytosol)
   Genes: WP_006459644.1
2. Mannose 1 phosphate guanylyltransferase, EC 2.7.7.13
   GTP + H+ + D-Mannose 1-phosphate -> GDP-D-mannose + Diphosphate  (cytosol)
   Genes: WP_006459891.1 or WP_025299361.1
Subsystem: Fructose and mannose metabolism

1. Quinon:iron(III) oxidoreductase
   2 Fe3+ [extracellular space] + Ubiquinol [cytosol] -> 2 Fe2+ [extracellular space] + 2 H+ [extracellular space] + Ubiquinone [cytosol]
2. NADH dehydrogenase
   3 H+ [cytosol] + NADH [cytosol] + Ubiquinone [cytosol] -> NAD+ [cytosol] + 2 H+ [extracellular space] + Ubiquinol [cytosol]
   Genes: WP_006459421.1
Subsystem: Energy Metabolism

1. Ferredoxin---NADP+ reductase, EC 1.18.1.2
   H+ + NADP+ + 2 Reduced ferredoxin <-> NADPH + 2 Oxidized ferredoxin  (cytosol)
Subsystem: Photosynthesis

1. Beta-glucuronidase (tryptophanyl)
   H2O + Tryptophanyl-beta-D-glucuronide -> D-Glucuronate + H+ + L-Tryptophan  (cytosol)
2. Glucuronosyltransferase (tryptophanyl)
   L-Tryptophan + UDP-D-glucuronate <-> UDP + Tryptophanyl-beta-D-glucuronide  (cytosol)
Subsystem: Galactose metabolism

1. Glycerate kinase, EC 2.7.1.31
   ATP + (R)-Glycerate -> 3-Phospho-D-glycerate + ADP + H+  (cytosol)
   Genes: WP_006460151.1
Subsystem: Glyoxylate Metabolism

1. Glyoxalase I; Ni-dependent, EC 4.4.1.5
   (R)-S-Lactoylglutathione <-> Reduced glutathione + Methylglyoxal  (cytosol)
   Genes: WP_006460641.1
2. Phosphoribulokinase, EC 2.7.1.19
   ATP + D-Ribulose 5-phosphate -> ADP + H+ + D-Ribulose 1,5-bisphosphate  (cytosol)
Subsystem: Calvin cycle/Pentose phosphate pathway

1. HCO3 equilibration reaction, EC 4.2.1.1
   CO2 + H2O <-> H+ + Bicarbonate  (cytosol)
   Genes: WP_006460170.1 (can also be spontaneous)
Subsystem: Butanoate metabolism

1. ITP:cytidine 5'-phosphotransferase, EC 2.7.1.48
   Cytidine + ITP -> CMP + H+ + IDP  (cytosol)
Subsystem: Pyrimidine metabolism

1. Potassium transport out via proton antiport
   Potassium [cytosol] + H+ [extracellular space] -> H+ [cytosol] + Potassium [extracellular space]
   Genes: WP_006460809.1 or WP_006460810.1 or WP_006460812.1 or WP_006460813.1 or WP_006460814.1
Subsystem: Channel-type facilitator

1. Alpha glucosidase, EC 3.2.1.20
   H2O + Maltose -> 2 D-Glucose  (cytosol)
   Genes: WP_025299380.1
Subsystem: Starch and sucrose metabolism

1. Methyl cis aconitase
   2-Methylcitrate <-> Methylisocitrate  (cytosol)
Subsystem: Carbohydrates and related molecules

1. MDH4, EC 1.1.99.16
   L-Malate + Menaquinone 6 -> Oxaloacetate + Menaquinol 6  (cytosol)
   Genes: WP_006459800.1
2. Pyruvate dehydrogenase (dihydrolipoamide dehydrogenase) reversible, EC 1.8.1.4
   NAD+ + Dihydrolipoamide -> H+ + NADH + Lipoamide  (cytosol)
Subsystem: TCA cycle

1. Myo Inositol 1 phosphate synthase, EC 5.5.1.4
   D-Glucose 6-phosphate -> 1D-myo-Inositol 1-phosphate  (cytosol)
   Genes: WP_006459363.1
Subsystem: Inositol phosphate metabolism

1. NADH dehydrogenase  Menaquinone 7  no proton
   H+ + NADH + Menaquinone 7 -> NAD+ + Menaquinol 7  (cytosol)
   Genes: WP_006460863.1
2. Nitrate reductase
   2 H+ [cytosol] + Nitrate [cytosol] + Menaquinol 7 [cytosol] -> H2O [cytosol] + Nitrite [cytosol] + 2 H+ [extracellular space] + Menaquinone 7 [cytosol]
Subsystem: Membrane bioenergetics

1. Ammomnium proton dissociation
   H+ + Ammonia <-> Ammonium  (cytosol)
   Genes: none (spontaneous)
Subsystem: Other

1. Nucleoside-triphosphatase (ATP), EC 3.6.4.9
   ATP + H2O -> ADP + H+ + Phosphate  (cytosol)
   Genes: WP_006459230.1 or WP_006459431.1 or WP_006459478.1
2. ATP maintenance requirement, EC 3.6.1.15, 3.6.1.3, 3.6.1.5
   ATP + H2O -> ADP + H+ + Phosphate  (cytosol)
   Genes: none (spontaneous)
Subsystem: Biomass and maintenance functions

1. Ornithine transacetylase, EC 2.3.1.35
   N2-Acetyl-L-ornithine + L-Glutamate <-> N-Acetyl-L-glutamate + Ornithine  (cytosol)
   Genes: WP_006459517.1
2. Phosphoserine:homoserine phosphotransferase
   L-Homoserine + O-Phospho-L-serine -> O-Phospho-L-homoserine + L-Serine  (cytosol)
   Genes: WP_006460661.1
Subsystem: Amino Acid Metabolism

1. Phenylacetic acid transport via outer membrane porin
   Phenylacetic acid [extracellular space] <-> Phenylacetic acid [periplasm]
   Genes: WP_006459222.1
Subsystem: Aromatic Acid Breakdown

1. Pyruvate dehydrogenase (lipoamide), EC 1.2.4.1
   H+ + Pyruvate + Lipoamide -> CO2 + S-Acetyldihydrolipoamide  (cytosol)
   Genes: WP_006460391.1
2. Pyruvate dehydrogenase (dihydrolipoamide) reversible, EC 2.3.1.12
   CoA + S-Acetyldihydrolipoamide <-> Acetyl-CoA + Dihydrolipoamide  (cytosol)
   Genes: WP_006460390.1
Subsystem: Gluconeogenesis

1. Polyphosphate kinase
   ATP + Diphosphate -> ADP + Inorganic triphosphate  (cytosol)
   Genes: WP_006459749.1 or WP_006459771.1
2. Polyphosphate kinase
   ATP + Phosphate -> ADP + Diphosphate  (cytosol)
   Genes: WP_006459771.1
Subsystem: Respiration

1. Phosphopantothenate-cysteine ligase, EC 6.3.2.5
   D-4'-Phosphopantothenate + CTP + L-Cysteine -> N-((R)-4-Phosphopantothenoyl)-L-cysteine + CDP + H+ + Phosphate  (cytosol)
   Genes: WP_006459573.1
Subsystem: Vitamins and Cofactor Biosynthesis

1. Pyridoxine oxidase, EC 1.4.3.5
   O2 + Pyridoxine -> Hydrogen peroxide + Pyridoxal  (cytosol)
   Genes: WP_006459368.1 or WP_006459785.1
Subsystem: Vitamin B6 metabolism

1. Pyridoxal oxidase, EC 1.4.3.5
   2 Hydrogen peroxide + Pyridoxamine -> 2 H2O + Ammonium + 0.5 O2 + Pyridoxal  (cytosol)
   Genes: WP_006459368.1
Subsystem: Pyridoxine Metabolism

1. Raffinose hydrolase, EC 3.2.1.26
   H2O + Raffinose -> D-Fructose + Melibiose  (periplasm)
Subsystem: Alternate Carbon source

1. Ribulose-bisphosphate carboxylase, EC 4.1.1.39
   O2 + D-Ribulose 1,5-bisphosphate -> 2-Phosphoglycolate + 3-Phospho-D-glycerate + 2 H+  (cytosol)
   Genes: WP_006460160.1 and WP_006460161.1
Subsystem: Carbon fixation

1. Ribulose-bisphosphate carboxylase, EC 4.1.1.39
   CO2 + H2O + D-Ribulose 1,5-bisphosphate -> 2 3-Phospho-D-glycerate + 2 H+  (cytosol)
   Genes: WP_006460160.1 and WP_006460161.1
Subsystem: Central Metabolism

1. SER AL, EC 4.3.1.19
   L-Serine -> H+ + Pyruvate + Ammonia  (cytosol)
   Genes: WP_041483046.1
Subsystem: Glycine, serine and threonine metabolism

1. Succinyl-coA reductase (NADPH), EC 1.2.1.76
   H+ + NADPH + Succinyl-CoA <-> CoA + NADP+ + Succinic semialdehyde  (cytosol)
Subsystem: Oxidoreduction of electron transfer metabolites

1. Sulfite reductase  NADPH2, EC 1.8.1.2
   4 H+ + 3 NADPH + Sulfite -> 3 H2O + Hydrogen sulfide + 3 NADP+  (cytosol)
   Genes: WP_006459747.1
Subsystem: Phosphate and sulfur

1. DTDP-4-dehydrorhamnose reductase, EC 1.1.1.133
   DTDP-L-rhamnose + NADP+ <-> DTDP-4-dehydro-6-deoxy-L-mannose + H+ + NADPH  (cytosol)
   Genes: WP_006459156.1
Subsystem: Lipopolysaccharide biosynthesis

1. Hydrogen peroxide reductase (thioredoxin), EC 1.11.1.16
   Hydrogen peroxide + Reduced thioredoxin -> 2 H2O + Oxidized thioredoxin  (cytosol)
   Genes: (WP_006459220.1 and WP_006459856.1) or (WP_006459856.1 and WP_006460146.1) or (WP_006459856.1 and WP_006460578.1)
Subsystem: Cofactor and Prosthetic Group Metabolism

1. Tryptophan transaminase, EC 2.6.1.27
   2-Oxoglutarate + L-Tryptophan <-> L-Glutamate + Indolepyruvate  (cytosol)
   Genes: WP_006459305.1
Subsystem: Tryptophan metabolism

1. Thiosulfate Reductase, EC 2.8.1.3
   2 Reduced glutathione + Thiosulfate <-> Oxidized glutathione + Hydrogen sulfide + Sulfite  (cytosol)
Subsystem: Sulfur metabolism

1. UDP-N-acetyl-D-glucosamine 2-epimerase (Hydrolysis), EC 5.1.3.7
   H2O + UDP-N-acetyl-D-glucosamine -> N-Acetyl-D-mannosamine + H+ + UDP  (cytosol)
   Genes: WP_006460550.1
Subsystem: Aminosugar metabolism